Pathway: Lysosome - Mycteria americana (wood stork)
KEGG pathway mame04142
Organism: Mycteria americana (wood stork) (Eukaryotes > Animals > Birds > other Neoaves)
Projected from a reference pathway through KEGG orthologs, so not all of it need apply to this organism.
Only part of this genome's gene assignments is listed here.
Class: Cellular Processes > Transport and catabolism

Lysosomes are membrane-delimited organelles in animal cells serving as the cell's main digestive compartment to which all sorts of macromolecules are delivered for degradation. They contain more than 40 hydrolases in an acidic environment (pH of about 5). After synthesis in the ER, lysosomal enzymes are decorated with mannose-6-phosphate residues, which are recognized by mannose-6-phosphate receptors in the trans-Golgi network. They are packaged into clathrin-coated vesicles and are transported to late endosomes. Substances for digestion are acquired by the lysosomes via a series of processes including endocytosis, phagocytosis, and autophagy.

## Genes
PIKFYVE (142414869): 1-phosphatidylinositol-3-phosphate 5-kinase [K00921; EC 2.7.1.150]
LIPA (142411263): lysosomal acid lipase/cholesteryl ester hydrolase [K01052; EC 3.1.1.13]
142411273: lysosomal acid lipase/cholesteryl ester hydrolase [K01052; EC 3.1.1.13]
PPT1 (142419482): palmitoyl-protein thioesterase [K01074; EC 3.1.2.22]
NAGPA (142416259): N-acetylglucosamine-1-phosphodiester alpha-N-acetylglucosaminidase [K01125; EC 3.1.4.45]
GALNS (142414159): N-acetylgalactosamine-6-sulfatase [K01132; EC 3.1.6.4]
ARSA (142411240): arylsulfatase A [K01134; EC 3.1.6.8]
ARSB (142421970): arylsulfatase B [K01135; EC 3.1.6.12]
IDS (142415340): iduronate 2-sulfatase [K01136; EC 3.1.6.13]
GNS (142406297): N-acetylglucosamine-6-sulfatase [K01137; EC 3.1.6.14]
DNASE2B (142413204): deoxyribonuclease II [K01158; EC 3.1.22.1]
NEU1 (142403422): sialidase-1 [K01186; EC 3.2.1.18]
GLA (142415133): alpha-galactosidase [K01189; EC 3.2.1.22]
MANBA (142409304): beta-mannosidase [K01192; EC 3.2.1.25]
GUSB (142417509): beta-glucuronidase [K01195; EC 3.2.1.31]
SPAM1 (142404577): hyaluronoglucosaminidase [K01197; EC 3.2.1.35]
142404578: hyaluronoglucosaminidase [K01197; EC 3.2.1.35]
HYAL4 (142404717): hyaluronoglucosaminidase [K01197; EC 3.2.1.35]
HYAL2 (142415392): hyaluronoglucosaminidase [K01197; EC 3.2.1.35]
HYAL1 (142415393): hyaluronoglucosaminidase [K01197; EC 3.2.1.35]
HYAL3 (142415448): hyaluronoglucosaminidase [K01197; EC 3.2.1.35]
GALC (142410584): galactosylceramidase [K01202; EC 3.2.1.46]
NAGA (142408765): alpha-N-acetylgalactosaminidase [K01204; EC 3.2.1.49]
NAGLU (142419752): alpha-N-acetylglucosaminidase [K01205; EC 3.2.1.50]
FUCA2 (142408405): alpha-L-fucosidase [K01206; EC 3.2.1.51]
FUCA1 (142419388): alpha-L-fucosidase [K01206; EC 3.2.1.51]
IDUA (142402718): L-iduronidase [K01217; EC 3.2.1.76]
CTSC (142404390): cathepsin C [K01275; EC 3.4.14.1]
TPP1 (142404512): tripeptidyl-peptidase I [K01279; EC 3.4.14.9]
142420300: cathepsin G [K01319; EC 3.4.21.20]
CTSB (142407947): cathepsin B [K01363; EC 3.4.22.1]
142420386: cathepsin L [K01365; EC 3.4.22.15]
CTSL (142421874): cathepsin L [K01365; EC 3.4.22.15]
CTSH (142411879): cathepsin H [K01366; EC 3.4.22.16]
LGMN (142410612): legumain [K01369; EC 3.4.22.34]
CTSK (142420825): cathepsin K [K01371; EC 3.4.22.38]
CTSD (142410224): cathepsin D [K01379; EC 3.4.23.5]
142404619: cathepsin E [K01382; EC 3.4.23.34]
CTSE (142419108): cathepsin E [K01382; EC 3.4.23.34]
AGA (142409128): N4-(beta-N-acetylglucosaminyl)-L-asparaginase [K01444; EC 3.5.1.26]
SGSH (142417713): N-sulfoglucosamine sulfohydrolase [K01565; EC 3.10.1.1]
ATP6V1H (142406137): V-type H+-transporting ATPase subunit H [K02144]
ATP6V1A (142414501): V-type H+-transporting ATPase subunit A [K02145; EC 7.1.2.2]
142420686: V-type H+-transporting ATPase subunit A [K02145; EC 7.1.2.2]
ATP6V0D2 (142406248): V-type H+-transporting ATPase subunit d [K02146]
ATP6V0D1 (142413835): V-type H+-transporting ATPase subunit d [K02146]
ATP6V1B1 (142408812): V-type H+-transporting ATPase subunit B [K02147]
ATP6V1B2 (142420022): V-type H+-transporting ATPase subunit B [K02147]
ATP6V1C1 (142406326): V-type H+-transporting ATPase subunit C [K02148]
ATP6V1C2 (142407633): V-type H+-transporting ATPase subunit C [K02148]
ATP6V1D (142410434): V-type H+-transporting ATPase subunit D [K02149]
ATP6V1E1 (142411353): V-type H+-transporting ATPase subunit E [K02150]
ATP6V1F (142413491): V-type H+-transporting ATPase subunit F [K02151]
ATP6V1G3 (142413183): V-type H+-transporting ATPase subunit G [K02152]
ATP6V1G1 (142418122): V-type H+-transporting ATPase subunit G [K02152]
ATP6V0E2 (142411228): V-type H+-transporting ATPase subunit e [K02153]
ATP6V0E1 (142413514): V-type H+-transporting ATPase subunit e [K02153]
ATP6V0A4 (142404705): V-type H+-transporting ATPase subunit a [K02154]
TCIRG1 (142409989): V-type H+-transporting ATPase subunit a [K02154]
ATP6V0A2 (142416663): V-type H+-transporting ATPase subunit a [K02154]
ATP6V0A1 (142419570): V-type H+-transporting ATPase subunit a [K02154]
ATP6V0C (142415891): V-type H+-transporting ATPase 16kDa proteolipid subunit [K02155]
ATP6V0B (142412790): V-type H+-transporting ATPase 21kDa proteolipid subunit [K03661]
ATP6AP1 (142404581): V-type H+-transporting ATPase S1 subunit [K03662]
LAMTOR3 (142409296): ragulator complex protein LAMTOR3 [K04370]
CLTA (142402681): clathrin light chain A [K04644]
CLTB (142413457): clathrin light chain B [K04645]
CLTCL1 (142416693): clathrin heavy chain [K04646]
CLTC (142417458): clathrin heavy chain [K04646]
MCOLN1 (142421303): mucolipin 1 [K04992]
MCOLN2 (142412744): mucolipin 2 [K04993]
CLCN7 (142415965): chloride channel 7 [K05016]
TLR3 (142409098): toll-like receptor 3 [K05401]
TLR7 (142404902): toll-like receptor 7 [K05404]
ABCA5 (142417676): ATP-binding cassette, subfamily A (ABC1), member 5 [K05648]
PLA2G15 (142413893): lysophospholipase III [K06129; EC 3.1.1.5]
CD63 (142421046): CD63 antigen [K06497]
LAMP2 (142415353): lysosomal-associated membrane protein 1/2 [K06528]
LAMP1 (142421016): lysosomal-associated membrane protein 1/2 [K06528]
CD164 (142408248): CD164 antigen [K06546]
IGF2R (142408498): insulin-like growth factor 2 receptor [K06564]
MTOR (142418410): serine/threonine-protein kinase mTOR [K07203; EC 2.7.11.1]
RPTOR (142417618): regulatory associated protein of mTOR [K07204]
RAB7A (142415486): Ras-related protein Rab-7A [K07897; EC 3.6.5.2]
142404576: ADP-ribosylation factor-like protein 8 [K07955]
ARL8B (142415777): ADP-ribosylation factor-like protein 8 [K07955]
ARL8A (142419046): ADP-ribosylation factor-like protein 8 [K07955]
SLC2A6 (142418192): MFS transporter, SP family, solute carrier family 2 (facilitated glucose transporter), member 6 [K08144]
GNPTAB (142410394): UDP-N-acetylglucosamine-lysosomal-enzyme [K08239; EC 2.7.8.17]
MLST8 (142416037): target of rapamycin complex subunit LST8 [K08266]
BLOC1S4 (142405979): biogenesis of lysosome-related organelles complex 1 subunit 4 [K08366]
STX17 (142405974): syntaxin 17 [K08491]
SNAP29 (142416345): synaptosomal-associated protein 29 [K08509]
VAMP8 (142420176): vesicle-associated membrane protein 8 [K08512]
VAMP7 (142414933): vesicle-associated membrane protein 7 [K08515]
CTSZ (142416777): cathepsin X [K08568; EC 3.4.18.1]
TFE3 (142404104): transcription factor E3 [K09105]
MITF (142415413): microphthalmia-associated transcription factor [K09455]
GNPTG (142415859): N-acetylglucosamine-1-phosphate transferase, gamma subunit [K10087]
M6PR (142413093): cation-dependent mannose-6-phosphate receptor [K10089]
HGSNAT (142409359): heparan-alpha-glucosaminide N-acetyltransferase [K10532; EC 2.3.1.78]
TELO2 (142416231): telomere length regulation protein [K11137]
142403373: AP-2 complex subunit alpha [K11824]
AP2A2 (142410234): AP-2 complex subunit alpha [K11824]
AP2B1 (142417531): AP-2 complex subunit beta-1 [K11825]
AP2M1 (142412211): AP-2 complex subunit mu-1 [K11826]
AP2S1 (142403758): AP-2 complex subunit sigma-1 [K11827]
SLC17A5 (142408119): MFS transporter, ACS family, solute carrier family 17 (sodium-dependent inorganic phosphate cotransporter), member 5 [K12301]
ENTPD4 (142420033): ectonucleoside triphosphate diphosphohydrolase 4 [K12305; EC 3.6.1.6]
MFSD8 (142409485): MFS transporter, DHA1 family, ceroid-lipofuscinosis neuronal protein 7 [K12307]
GLB1 (142405654): beta-galactosidase [K12309; EC 3.2.1.23]
CTBS (142412745): di-N-acetylchitobiase [K12310; EC 3.2.1.-]
MAN2B1 (142421245): lysosomal alpha-mannosidase [K12311; EC 3.2.1.24]
142416167: lysosomal alpha-glucosidase [K12316; EC 3.2.1.20]
GAA (142417827): lysosomal alpha-glucosidase [K12316; EC 3.2.1.20]
SLC11A1 (142414425): natural resistance-associated macrophage protein 1 [K12347]
ASAH1 (142409093): acid ceramidase [K12348; EC 3.5.1.23]
SMPD1 (142404507): sphingomyelin phosphodiesterase [K12350; EC 3.1.4.12]
CLN6 (142411856): ceroid-lipofuscinosis neuronal protein 6 [K12359]
CLN8 (142408072): ceroid-lipofuscinosis neuronal protein 8 [K12360]
HEXB (142402732): hexosaminidase [K12373; EC 3.2.1.52]
HEXA (142411541): hexosaminidase [K12373; EC 3.2.1.52]
142410962: saposin [K12382]
PSAP (142411446): saposin [K12382]
GM2A (142413412): ganglioside GM2 activator [K12383]
SCARB2 (142409585): lysosome membrane protein 2 [K12384]
CTNS (142417369): cystinosin [K12386]
LAPTM4B (142406815): lysosomal-associated transmembrane protein [K12387]
LAPTM4A (142408004): lysosomal-associated transmembrane protein [K12387]
LAPTM5 (142419347): lysosomal-associated transmembrane protein [K12387]
SORT1 (142418969): sortilin [K12388]
CLN3 (142403331): battenin [K12389]
CLN5 (142402672): ceroid-lipofuscinosis neuronal protein 5 [K12390]
AP1G1 (142413322): AP-1 complex subunit gamma-1 [K12391]
AP1B1 (142416461): AP-1 complex subunit beta-1 [K12392]
AP1M1 (142420303): AP-1 complex subunit mu [K12393]
AP1M2 (142421338): AP-1 complex subunit mu [K12393]
AP1S2 (142419198): AP-1 complex subunit sigma 1/2 [K12394]
AP1S3 (142412330): AP-1 complex subunit sigma-3 [K12395]
AP3D1 (142420557): AP-3 complex subunit delta [K12396]
AP3B2 (142411533): AP-3 complex subunit beta [K12397]
AP3B1 (142421602): AP-3 complex subunit beta [K12397]
AP3S2 (142411887): AP-3 complex subunit sigma [K12399]
AP3S1 (142421653): AP-3 complex subunit sigma [K12399]
AP4E1 (142411699): AP-4 complex subunit epsilon-1 [K12400]
AP4B1 (142419230): AP-4 complex subunit beta-1 [K12401]
AP4M1 (142403151): AP-4 complex subunit mu-1 [K12402]
AP4S1 (142410471): AP-4 complex subunit sigma-1 [K12403]
GGA1 (142409481): ADP-ribosylation factor-binding protein GGA [K12404]
GGA2 (142416181): ADP-ribosylation factor-binding protein GGA [K12404]
GGA3 (142417684): ADP-ribosylation factor-binding protein GGA [K12404]
NPC2 (142410523): Niemann-Pick C2 protein [K13443]
TPCN2 (142410089): two pore calcium channel protein 2 [K14077]
SLC36A4 (142404376): solute carrier family 36 (proton-coupled amino acid transporter) [K14209]
142413418: solute carrier family 36 (proton-coupled amino acid transporter) [K14209]
ACP5 (142421237): tartrate-resistant acid phosphatase type 5 [K14379; EC 3.1.3.2]
SLC15A3 (142409831): solute carrier family 15 (peptide/histidine transporter), member 3/4 [K14638]
SLC15A4 (142416699): solute carrier family 15 (peptide/histidine transporter), member 3/4 [K14638]
SLC38A9 (142422029): solute carrier family 38 (sodium-coupled neutral amino acid transporter), member 9 [K14995]
SLC29A1 (142407092): solute carrier family 29 (equilibrative nucleoside transporter), member 1/2/3 [K15014]
SLC29A3 (142411449): solute carrier family 29 (equilibrative nucleoside transporter), member 1/2/3 [K15014]
142415049: Ras-related GTP-binding protein A/B [K16185]
RRAGD (142408189): Ras-related GTP-binding protein C/D [K16186]
RRAGC (142419503): Ras-related GTP-binding protein C/D [K16186]
BLOC1S2 (142411295): biogenesis of lysosome-related organelles complex 1 subunit 2 [K16750]
TPCN1 (142416736): two pore calcium channel protein 1 [K16896]
VPS26A (142411435): vacuolar protein sorting-associated protein 26A/B [K18466]
VPS26B (142418757): vacuolar protein sorting-associated protein 26A/B [K18466]
142416376: vacuolar protein sorting-associated protein 29 [K18467]
VPS29 (142416393): vacuolar protein sorting-associated protein 29 [K18467]
VPS35 (142413938): vacuolar protein sorting-associated protein 35 [K18468]
AP5Z1 (142416007): AP-5 complex subunit zeta-1 [K19025]
SPG11 (142411866): spatacsin [K19026]
ZFYVE26 (142410423): zinc finger FYVE domain-containing protein 26 [K19027]
LITAF (142415995): lipopolysaccharide-induced tumor necrosis factor-alpha factor [K19363]
VPS13C (142411625): vacuolar protein sorting-associated protein 13A/C [K19525]
VPS13A (142421561): vacuolar protein sorting-associated protein 13A/C [K19525]
SNAPIN (142420625): SNARE-associated protein Snapin [K20002]
OSBPL1A (142406089): oxysterol-binding protein-related protein 1/2 [K20174]
OSBPL2 (142416830): oxysterol-binding protein-related protein 1/2 [K20174]
VPS11 (142418785): vacuolar protein sorting-associated protein 11 [K20179]
VPS16 (142408801): vacuolar protein sorting-associated protein 16 [K20180]
VPS18 (142410343): vacuolar protein sorting-associated protein 18 [K20181]
VPS33A (142416455): vacuolar protein sorting-associated protein 33A [K20182]
VPS39 (142410364): Vam6/Vps39-like protein vacuolar protein sorting-associated protein 39 [K20183]
VPS41 (142405697): vacuolar protein sorting-associated protein 41 [K20184]
BLOC1S1 (142421057): biogenesis of lysosome-related organelles complex 1 subunit 1 [K20185]
BLOC1S6 (142411724): biogenesis of lysosome-related organelles complex 1 subunit 6 [K20188]
DTNBP1 (142405792): dysbindin [K20189]
LAMTOR1 (142404484): ragulator complex protein LAMTOR1 [K20397]
LAMTOR2 (142420933): ragulator complex protein LAMTOR2 [K20398]
LAMTOR4 (142403166): ragulator complex protein LAMTOR4 [K20399]
DEPTOR (142406373): DEP domain-containing mTOR-interacting protein [K20402]
142417040: DEP domain-containing mTOR-interacting protein [K20402]
TTI1 (142417096): TELO2-interacting protein 1 [K20403]
OSBP (142409991): oxysterol-binding protein 1 [K20456]
OSBPL3 (142405499): oxysterol-binding protein-related protein 3/6/7 [K20463]
OSBPL7 (142419602): oxysterol-binding protein-related protein 3/6/7 [K20463]
OSBPL5 (142410208): oxysterol-binding protein-related protein 5 [K20464]
KXD1 (142420493): KxDL motif-containing protein 1 [K20818]
BORCS5 (142412535): BLOC-1 related complex subunit 5 [K20819]
BORCS6 (142408182): BLOC-1 related complex subunit 6 [K20820]
BORCS7 (142411180): BLOC-1 related complex subunit 7 [K20821]
BORCS8 (142420356): BLOC-1 related complex subunit 8 [K20822]
SLC11A2 (142421169): natural resistance-associated macrophage protein 2 [K21398]
FIG4 (142408255): phosphatidylinositol 3,5-bisphosphate 5-phosphatase [K22913; EC 3.1.3.-]
PLEKHM1 (142419588): pleckstrin homology domain-containing family M member 1 [K23282]
OSTM1 (142408236): osteopetrosis-associated transmembrane protein 1 (chloride channel 7 beta subunit) [K23863]
DMXL1 (142402839): rabconnectin-3a [K24155]
DMXL2 (142411701): rabconnectin-3a [K24155]
ROGDI (142416092): protein rogdi [K24628]
WDR7 (142403018): rabconnectin-3b [K24738]
NCOA7 (142408321): nuclear receptor coactivator 7 [K25442]
GPR155 (142414513): lysosomal cholesterol signaling protein [K28455]
